One subsystem of EMBL GEMs Zhongshania aliphaticivorans SM2, a genome-scale metabolic model of Zhongshania aliphaticivorans SM2: 12 reactions and 11 genes.
The model file names no subsystems; reactions are grouped by the subsystem or pathway that their identifiers have in BiGG, VMH, KEGG or MetaCyc, so a group may be only a fragment of its pathway.

1. Homoserine O trans acetylase, EC 2.3.1.31
   Acetyl-CoA + L-Homoserine ⇌ CoA + O Acetyl L homoserine  (cytosol)
   Genes: metW [WP_008252630_1] and metX [WP_062384405_1]

2. O acetylhomoserine  thiol  lyase, EC 2.5.1.49
   Hydrogen sulfide + O Acetyl L homoserine → Acetate + H+ + L-Homocysteine  (cytosol)
   Genes: AZF00_RS12205 [WP_008248952_1]

3. Adenosylhomocysteinase, EC 3.3.1.1
   S-Adenosyl-L-homocysteine + H2O ⇌ Adenosine + L-Homocysteine  (cytosol)
   Genes: ahcY [WP_062382650_1]

4. Methionine synthase, EC 2.1.1.13
   5-Methyltetrahydrofolate + L-Homocysteine → H+ + L-Methionine + 5,6,7,8-Tetrahydrofolate  (cytosol)
   Genes: metH [WP_008250131_1]

5. Methionine adenosyltransferase, EC 2.5.1.6
   ATP + H2O + L-Methionine → S-Adenosyl-L-methionine + Phosphate + Diphosphate  (cytosol)
   Genes: metK [WP_008246761_1]

6. Cytosine 5 methyltransferase, EC 2.1.1.37
   S-Adenosyl-L-methionine + Cytosine ⇌ S-Adenosyl-L-homocysteine + H+ + 5-Methylcytosine  (cytosol)

7. Methionine g lyase, EC 4.4.1.11
   H2O + L-Methionine → 2-Oxobutanoate + Ammonium + Methanethiol  (cytosol)
   Genes: AZF00_RS10490 [WP_062383733_1]

8. Methionine oxidation (spontaneous)
   Hydrogen peroxide + L-Methionine → H2O + L-Methionine Sulfoxide  (cytosol)
   Genes: none (spontaneous)

9. L-methionine-S-oxide reductase, EC 1.8.4.14
   L-Methionine Sulfoxide + Reduced thioredoxin → H2O + L-Methionine + Oxidized thioredoxin  (cytosol)
   Genes: (trxC [WP_008246438_1] and msrA [WP_008249091_1]) or (msrA [WP_008249091_1] and trxA [WP_008253347_1])

10. Methionine oxidation 2 (spontaneous)
   Hydrogen peroxide + L-Methionine → H2O + L-methionine-R-sulfoxide  (cytosol)
   Genes: none (spontaneous)

11. L-methionine-R-sulfoxide reductase, EC 1.8.4.14
   L-methionine-R-sulfoxide + Reduced thioredoxin → H2O + L-Methionine + Oxidized thioredoxin  (cytosol)
   Genes: msrB [WP_008249994_1] or (trxC [WP_008246438_1] and msrB [WP_008249994_1]) or (msrB [WP_008249994_1] and trxA [WP_008253347_1])

12. METS, EC 2.1.1.13
   5-Methyltetrahydrofolate + L-Homocysteine → L-Methionine + 5,6,7,8-Tetrahydrofolate  (cytosol)
   Genes: metH [WP_008250131_1]

Subsystem: Methionine Metabolism